A KEGG organism pathway
Organism: Aquirufa lenticrescens (Prokaryotes > Bacteria > Bacteroidota > Aquirufa)
The steps and any description are KEGG's general ones. This genome's genes are matched to them by orthology.

Reaction sequence 1:
1) Acetyl-CoA + Oxaloacetate <=> Citrate. Citrate + CoA <=> Acetyl-CoA + H2O + Oxaloacetate (R00351, EC 2.3.3.1). Catalysed by citrate synthase: G9X62_00535.
2) Citrate <=> Isocitrate. Citrate <=> cis-Aconitate + H2O (R01325, EC 4.2.1.3). Catalysed by aconitate hydratase: G9X62_10105. Then: Isocitrate <=> cis-Aconitate + H2O (R01900, EC 4.2.1.3). Catalysed by aconitate hydratase: G9X62_10105. Alternatively: Citrate <=> Isocitrate (R01324, EC 4.2.1.3). Catalysed by aconitate hydratase: G9X62_10105.
3) Isocitrate => 2-Oxoglutarate. Isocitrate + NADP+ <=> Oxalosuccinate + NADPH + H+ (R01899, EC 1.1.1.42). Catalysed by isocitrate dehydrogenase: G9X62_01850. Then: Oxalosuccinate <=> 2-Oxoglutarate + CO2 (R00268, EC 1.1.1.42). Catalysed by isocitrate dehydrogenase: G9X62_01850. Alternatively: Isocitrate + NADP+ <=> 2-Oxoglutarate + CO2 + NADPH + H+ (R00267, EC 1.1.1.42). Catalysed by isocitrate dehydrogenase: G9X62_01850.
4) 2-Oxoglutarate + Enzyme N6-(lipoyl)lysine => [Dihydrolipoyllysine-residue succinyltransferase] S-succinyldihydrolipoyllysine. 2-Oxoglutarate + Thiamin diphosphate <=> 3-Carboxy-1-hydroxypropyl-ThPP + CO2 (R00621, EC 1.2.4.2). Catalysed by 2-oxoglutarate dehydrogenase E1 component: G9X62_08765. Then: 3-Carboxy-1-hydroxypropyl-ThPP + Enzyme N6-(lipoyl)lysine <=> [Dihydrolipoyllysine-residue succinyltransferase] S-succinyldihydrolipoyllysine + Thiamin diphosphate (R03316, EC 1.2.4.2). Catalysed by 2-oxoglutarate dehydrogenase E1 component: G9X62_08765. Alternatively: 2-Oxoglutarate + Enzyme N6-(lipoyl)lysine <=> [Dihydrolipoyllysine-residue succinyltransferase] S-succinyldihydrolipoyllysine + CO2 (R01700, EC 1.2.4.2). Catalysed by 2-oxoglutarate dehydrogenase E1 component: G9X62_08765.
5) [Dihydrolipoyllysine-residue succinyltransferase] S-succinyldihydrolipoyllysine <=> Succinyl-CoA + Enzyme N6-(dihydrolipoyl)lysine. Succinyl-CoA + Enzyme N6-(dihydrolipoyl)lysine <=> CoA + [Dihydrolipoyllysine-residue succinyltransferase] S-succinyldihydrolipoyllysine (R02570, EC 2.3.1.61). Catalysed by 2-oxoglutarate dehydrogenase E2 component (dihydrolipoamide succinyltransferase): odhB (G9X62_08770), G9X62_10000.
6) Enzyme N6-(dihydrolipoyl)lysine <=> Enzyme N6-(lipoyl)lysine. Enzyme N6-(dihydrolipoyl)lysine + NAD+ <=> Enzyme N6-(lipoyl)lysine + NADH + H+ (R07618, EC 1.8.1.4). Catalysed by dihydrolipoyl dehydrogenase: lpdA (G9X62_07225), lpdA (G9X62_08775).
7) Succinyl-CoA <=> Succinate. ATP + Succinate + CoA <=> ADP + Orthophosphate + Succinyl-CoA (R00405, EC 6.2.1.5). Catalysed by succinyl-CoA synthetase alpha subunit: sucD (G9X62_07820); succinyl-CoA synthetase beta subunit: sucC (G9X62_10565).
8) Succinate <=> Fumarate. Quinone + Succinate <=> Hydroquinone + Fumarate (R02164, EC 1.3.5.1). Catalysed by succinate dehydrogenase flavoprotein subunit: G9X62_03625; succinate dehydrogenase iron-sulfur subunit: G9X62_03620; succinate dehydrogenase cytochrome b subunit: G9X62_03630.
9) Fumarate <=> (S)-Malate. (S)-Malate <=> Fumarate + H2O (R01082, EC 4.2.1.2). Catalysed by fumarate hydratase, class II: fumC (G9X62_00880).
10) (S)-Malate <=> Oxaloacetate. (S)-Malate + NAD+ <=> Oxaloacetate + NADH + H+ (R00342, EC 1.1.1.37). Catalysed by malate dehydrogenase: mdh (G9X62_11105).

Reaction sequence 2:
1) Pyruvate + Thiamin diphosphate => 2-(alpha-Hydroxyethyl)thiamine diphosphate. Pyruvate + Thiamin diphosphate <=> 2-(alpha-Hydroxyethyl)thiamine diphosphate + CO2 (R00014, EC 1.2.4.1). Catalysed by pyruvate dehydrogenase E1 component subunit alpha: pdhA (G9X62_04750); pyruvate dehydrogenase E1 component subunit beta: G9X62_03485.
2) 2-(alpha-Hydroxyethyl)thiamine diphosphate + Enzyme N6-(lipoyl)lysine <=> [Dihydrolipoyllysine-residue acetyltransferase] S-acetyldihydrolipoyllysine + Thiamin diphosphate (R03270, EC 1.2.4.1). Catalysed by pyruvate dehydrogenase E1 component subunit alpha: pdhA; pyruvate dehydrogenase E1 component subunit beta: G9X62_03485.
3) [Dihydrolipoyllysine-residue acetyltransferase] S-acetyldihydrolipoyllysine <=> Acetyl-CoA + Enzyme N6-(dihydrolipoyl)lysine. Acetyl-CoA + Enzyme N6-(dihydrolipoyl)lysine <=> CoA + [Dihydrolipoyllysine-residue acetyltransferase] S-acetyldihydrolipoyllysine (R02569, EC 2.3.1.12). Catalysed by pyruvate dehydrogenase E2 component (dihydrolipoyllysine-residue acetyltransferase): G9X62_10700.
Alternative to steps 1-3: Pyruvate => Acetyl-CoA. Pyruvate + CoA + NAD+ <=> Acetyl-CoA + CO2 + NADH + H+ (R00209, EC 1.2.1.104). Catalysed by pyruvate dehydrogenase E1 component subunit alpha: pdhA; pyruvate dehydrogenase E1 component subunit beta: G9X62_03485; dihydrolipoyl dehydrogenase: lpdA; pyruvate dehydrogenase E2 component (dihydrolipoyllysine-residue acetyltransferase): G9X62_10700.
4) Enzyme N6-(dihydrolipoyl)lysine <=> Enzyme N6-(lipoyl)lysine. Reaction R07618 (lpdA), as in step 6 of reaction sequence 1.

Further reactions:
Pyruvate => Oxaloacetate. ATP + Pyruvate + HCO3- <=> ADP + Orthophosphate + Oxaloacetate (R00344, EC 6.4.1.1). Catalysed by pyruvate carboxylase: G9X62_09025.

Compounds on the reference map, across all species:
Pyruvate; Acetyl-CoA; 2-Oxoglutarate; Oxaloacetate; Succinate; Thiamin diphosphate; Phosphoenolpyruvate; Succinyl-CoA; Fumarate; (S)-Malate; Citrate; Isocitrate; cis-Aconitate; 2-(alpha-Hydroxyethyl)thiamine diphosphate; Oxalosuccinate; 3-Carboxy-1-hydroxypropyl-ThPP; Enzyme N6-(lipoyl)lysine; Enzyme N6-(dihydrolipoyl)lysine; [Dihydrolipoyllysine-residue succinyltransferase] S-succinyldihydrolipoyllysine; [Dihydrolipoyllysine-residue acetyltransferase] S-acetyldihydrolipoyllysine

The pathway described above: Citrate cycle (TCA cycle) - Aquirufa lenticrescens
KEGG pathway alen00020
Class: Metabolism > Carbohydrate metabolism

The citrate cycle (TCA cycle, Krebs cycle) is an important aerobic pathway for the final steps of the oxidation of carbohydrates and fatty acids. The cycle starts with acetyl-CoA, the activated form of acetate, derived from glycolysis and pyruvate oxidation for carbohydrates and from beta oxidation of fatty acids. The two-carbon acetyl group in acetyl-CoA is transferred to the four-carbon compound of oxaloacetate to form the six-carbon compound of citrate. In a series of reactions two carbons in citrate are oxidized to CO2 and the reaction pathway supplies NADH for use in the oxidative phosphorylation and other metabolic processes. The pathway also supplies important precursor metabolites including 2-oxoglutarate. At the end of the cycle the remaining four-carbon part is transformed back to oxaloacetate. According to the genome sequence data, many organisms seem to lack genes for the full cycle, but contain genes for specific segments.

Modules complete in this genome:
Citrate cycle, first carbon oxidation, oxaloacetate => 2-oxoglutarate (M00010)
Citrate cycle, second carbon oxidation, 2-oxoglutarate => oxaloacetate (M00011)
Citrate cycle (TCA cycle, Krebs cycle) (M00009)
Pyruvate oxidation, pyruvate => acetyl-CoA (M00307)

Related pathways:
Glycolysis / Gluconeogenesis; Ascorbate and aldarate metabolism; Fatty acid biosynthesis; Fatty acid degradation; Oxidative phosphorylation; Arginine biosynthesis; Alanine, aspartate and glutamate metabolism; Valine, leucine and isoleucine degradation; Tyrosine metabolism; D-Amino acid metabolism; Glyoxylate and dicarboxylate metabolism
